Trehalose biosynthesis in Rhizobium lentis

Class: Glycan biosynthesis. Proteins placed by automatic annotation (unreviewed entries).

Member: alpha,alpha-trehalose-phosphate synthase (UDP-forming) (EC 2.4.1.15). Genes: GGI59_001399 (A0A7W8UKN4)
  D-glucose 6-phosphate + UDP-alpha-D-glucose = alpha,alpha-trehalose 6-phosphate + UDP + H(+) [RHEA:18889]
Member: trehalose-phosphatase (EC 3.1.3.12). Genes: GGI59_004285 (A0A7W8XGW5)
  alpha,alpha-trehalose 6-phosphate + H2O = alpha,alpha-trehalose + phosphate [RHEA:23420]
Other members. Genes: GGI59_003389 (A0A7W8UPF4)
